A KEGG organism pathway
Organism: Streptomyces cathayae (Prokaryotes > Bacteria > Actinomycetota > Streptomyces)
Projected from a reference pathway through KEGG orthologs, so not all of it need apply to this organism.
Only part of this genome's gene assignments is listed here.

Reactions
  L-Glutamate => L-Glutamyl 5-phosphate. ATP + L-Glutamate <=> ADP + L-Glutamyl 5-phosphate (R00239, EC 2.7.2.11). Catalysed by glutamate 5-kinase: proB (PYS65_24370).

The pathway described above: Carbapenem biosynthesis - Streptomyces cathayae
KEGG pathway scay00332
Class: Metabolism > Biosynthesis of other secondary metabolites
